Type IVB secretion/DNA transfer system in Candidatus Protofrankia datiscae Dg1

Genome GCF_000177615.2 (Actinomycetota); 1 of 7 orthologous groups present.

- DotG, Type IVB secretion/DNA transfer system protein DotG/IcmE, contains pentapeptide repeats (COG1357): FSYMDG_RS00290 (WP_013871643.1, 221 aa), FSYMDG_RS08935 (WP_013873228.1, 1947 aa), FSYMDG_RS22705 (WP_258165222.1, 335 aa), FSYMDG_RS22790 (WP_013872723.1, 438 aa), FSYMDG_RS28135 (WP_050803401.1, 1634 aa), FSYMDG_RS29400 (WP_013873226.1, 1600 aa)
Not found in this genome: DotC (COG6034), DotD (COG6035), DotE (COG6036), DotF (COG6037), DotH (COG6038), DotN (COG6039)
